Organism: Cohnella lubricantis. Proteins placed by automatic annotation (unreviewed entries).

Sub-pathway: 5-aminolevulinate from L-glutamyl-tRNA(Glu)
Step 1 of 2: glutamyl-tRNA reductase (EC 1.2.1.70). Genes: hemA (H4Q31_09680, A0A841T8F8)
  (S)-4-amino-5-oxopentanoate + tRNA(Glu) + NADP(+) = L-glutamyl-tRNA(Glu) + NADPH + H(+) [RHEA:12344]
Step 2 of 2: glutamate-1-semialdehyde 2,1-aminomutase (EC 5.4.3.8). Genes: hemL (H4Q31_09710, A0A841TEE3), hemL (H4Q31_17145, A0A841TGF8)
  (S)-4-amino-5-oxopentanoate = 5-aminolevulinate [RHEA:14265]

Sub-pathway: coproporphyrinogen-III from 5-aminolevulinate
Step 1 of 4: porphobilinogen synthase (EC 4.2.1.24). Genes: hemB (H4Q31_09705, A0A841TC51)
  2 5-aminolevulinate = porphobilinogen + 2 H2O + H(+) [RHEA:24064]
Step 4 of 4: uroporphyrinogen decarboxylase (EC 4.1.1.37). Genes: hemE (H4Q31_19995, A0A841TK21)
  uroporphyrinogen III + 4 H(+) = coproporphyrinogen III + 4 CO2 [RHEA:19865]

Pathway: protoporphyrin-IX biosynthesis (porphyrin-containing compound metabolism) in Cohnella lubricantis.
